# Sulfur metabolism - Flaviflexus ciconiae
KEGG pathway flh00920
Organism: Flaviflexus ciconiae (Prokaryotes > Bacteria > Actinomycetota > Flaviflexus)
Genes are placed on KEGG's reference pathway by orthology. The organism may not use every step.
Class: Metabolism > Energy metabolism

## Cysteine biosynthesis, serine => cysteine (module M00021, complete in this genome)
1. L-Serine => O-Acetyl-L-serine. L-Serine + Acetyl-CoA <=> O-Acetyl-L-serine + CoA (R00586, EC 2.3.1.30). Catalysed by serine O-acetyltransferase: cysE (EJ997_06315).
2. O-Acetyl-L-serine + Hydrogen sulfide => L-Cysteine. O-Acetyl-L-serine + Hydrogen sulfide <=> L-Cysteine + Acetate (R00897, EC 2.5.1.47). Catalysed by cysteine synthase: cysK (EJ997_06310).

## Further reactions
  O-Succinyl-L-homoserine + Hydrogen sulfide => Succinate + L-Homocysteine. O-Succinyl-L-homoserine + Hydrogen sulfide <=> L-Homocysteine + Succinate (R01288, EC 2.5.1.48). Catalysed by cystathionine gamma-synthase: EJ997_05370.
  Dimethyl sulfoxide => Dimethyl sulfide. Dimethyl sulfide + Menaquinone + H2O <=> Dimethyl sulfoxide + Menaquinol (R09501, EC 1.8.5.3). Catalysed by anaerobic dimethyl sulfoxide reductase subunit A: EJ997_08340, EJ997_08350, EJ997_08355, EJ997_08360, EJ997_11455; anaerobic dimethyl sulfoxide reductase subunit B: dmsB (EJ997_08345), dmsB (EJ997_08365).
  L-Homoserine => O-Succinyl-L-homoserine. Succinyl-CoA + L-Homoserine <=> CoA + O-Succinyl-L-homoserine (R01777, EC 2.3.1.46). Catalysed by homoserine O-acetyltransferase/O-succinyltransferase: EJ997_07710.

## Modules complete in this genome
  Cysteine biosynthesis, serine => cysteine (M00021)
